Organism: Dissulfuribacter thermophilus. Proteins placed by automatic annotation (unreviewed entries).

Member: 6-carboxytetrahydropterin synthase (EC 4.1.2.50). Genes: DBT_0716 (A0A1B9F7P7)
  7,8-dihydroneopterin 3'-triphosphate + H2O = 6-carboxy-5,6,7,8-tetrahydropterin + triphosphate + acetaldehyde + 2 H(+) [RHEA:27966]
Member: 7-carboxy-7-deazaguanine synthase (EC 4.3.99.3). Genes: queE (DBT_0715, A0A1B9F7C0)
  6-carboxy-5,6,7,8-tetrahydropterin + H(+) = 7-carboxy-7-carbaguanine + NH4(+) [RHEA:27974]
Member: 7-cyano-7-deazaguanine synthase (EC 6.3.4.20). Genes: queC (DBT_0567, A0A1B9F8H0)
  7-carboxy-7-carbaguanine + NH4(+) + 2 ATP = 7-cyano-7-carbaguanine + 2 AMP + 2 diphosphate + 2 H(+) [RHEA:27982]

Pathway: 7-cyano-7-deazaguanine biosynthesis (purine metabolism) in Dissulfuribacter thermophilus.
